Organism: Spirodela polyrhiza
Source: MapMan bin assignment (PLAZA 5.0)

Genes assigned to this bin (5):
Spipo23G0007900, Spipo23G0008400, Spipo23G0008200, Spipo23G0008100, Spipo23G0007700

MapMan bin: Solute transport > carrier-mediated transport > APC superfamily > AAAP family > proline transporter (ProT)
Identifier: 24.2.3.4.3
Parent bin: Solute transport > carrier-mediated transport > APC superfamily > AAAP family
